Biotin biosynthesis in Camphora micrantha

Class: Cofactor biosynthesis. Proteins placed by automatic annotation (unreviewed entries).

Other members. Genes: CKAN_02053700 (A0A3S3MWP3), CKAN_00015900 (A0A443N0E7)
